Organism: Hordeum vulgare
Source: MapMan bin assignment (PLAZA 5.0)

Genes assigned to this bin (2):
- Horvu_MOREX_4H01G440000
- Horvu_MOREX_6H01G100900

MapMan bin: Coenzyme metabolism > pyridoxalphosphate biosynthesis > pyridoxal 5'-phosphate synthase complex > glutaminase component
Identifier: 7.7.1.2
Parent bin: Coenzyme metabolism > pyridoxalphosphate biosynthesis > pyridoxal 5'-phosphate synthase complex
